TRNA-queuosine biosynthesis in Octadecabacter arcticus 238

Class: tRNA modification. Proteins placed by automatic annotation (unreviewed entries).

Member: tRNA-guanosine(34) preQ1 transglycosylase (EC 2.4.2.29). Genes: tgt (OA238_c13060, M9RM71)
  7-aminomethyl-7-carbaguanine + guanosine(34) in tRNA = 7-aminomethyl-7-carbaguanosine(34) in tRNA + guanine [RHEA:24104]
Member: S-adenosylmethionine:tRNA ribosyltransferase-isomerase (EC 2.4.99.17). Genes: queA (OA238_c11590, M9RHV2)
  7-aminomethyl-7-carbaguanosine(34) in tRNA + S-adenosyl-L-methionine = epoxyqueuosine(34) in tRNA + adenine + L-methionine + 2 H(+) [RHEA:32155]
